Nicotinate and nicotinamide metabolism - Sordaria macrospora
KEGG pathway smp00760
Organism: Sordaria macrospora (Eukaryotes > Fungi > Ascomycetes > Sordariomycetes)
Derived from the reference map by orthology, which does not show that the pathway is active here.
Class: Metabolism > Metabolism of cofactors and vitamins

NAD biosynthesis, aspartate => quinolinate => NAD (module M00115, partly present):
Step 1: L-Aspartate => Iminoaspartate. Reaction R00481 or R07410 or R07407. No gene is listed for this step.
Step 2: Iminoaspartate => Quinolinate. Reaction R04292. No gene is listed for this step.
Step 3: Quinolinate => Nicotinate D-ribonucleotide. Nicotinate D-ribonucleotide + Diphosphate + CO2 <=> Quinolinate + 5-Phospho-alpha-D-ribose 1-diphosphate (R03348, EC 2.4.2.19). Catalysed by nicotinate-nucleotide pyrophosphorylase (carboxylating): SMAC_12623.
Step 4: Nicotinate D-ribonucleotide <=> Deamino-NAD+. ATP + Nicotinate D-ribonucleotide <=> Diphosphate + Deamino-NAD+ (R03005, EC 2.7.7.1, 2.7.7.18). Catalysed by nicotinamide mononucleotide adenylyltransferase: SMAC_06194; nicotinamide-nucleotide adenylyltransferase: SMAC_08788.
Step 5: Deamino-NAD+ => NAD+. ATP + Deamino-NAD+ + L-Glutamine + H2O <=> AMP + Diphosphate + NAD+ + L-Glutamate (R00257, EC 6.3.5.1). Catalysed by NAD+ synthase (glutamine-hydrolysing): SMAC_08354.

Further reactions:
* Succinate semialdehyde => Succinate. Succinate semialdehyde + NAD+ + H2O <=> Succinate + NADH + H+ (R00713, EC 1.2.1.16). Catalysed by succinate-semialdehyde dehydrogenase / glutarate-semialdehyde dehydrogenase: SMAC_00212.
* Succinate semialdehyde => Succinate. Succinate semialdehyde + NADP+ + H2O <=> Succinate + NADPH + H+ (R00714, EC 1.2.1.16, 1.2.1.79). Catalysed by succinate-semialdehyde dehydrogenase / glutarate-semialdehyde dehydrogenase: SMAC_00212.
* Nicotinate D-ribonucleotide <=> Nicotinate. Nicotinate D-ribonucleotide + Diphosphate + ADP + Orthophosphate <=> Nicotinate + 5-Phospho-alpha-D-ribose 1-diphosphate + ATP + H2O + H+ (R01724, EC 6.3.4.21). Catalysed by nicotinate phosphoribosyltransferase: SMAC_01330.
* Nicotinate D-ribonucleotide => Nicotinate D-ribonucleoside. Nicotinate D-ribonucleotide + H2O <=> Nicotinate D-ribonucleoside + Orthophosphate (R03346, EC 3.1.3.-). Catalysed by IMP and pyridine-specific 5'-nucleotidase: SMAC_05391; pyrimidine and pyridine-specific 5'-nucleotidase: SMAC_01726.
* Nicotinate D-ribonucleoside => Nicotinate D-ribonucleotide. Nicotinate D-ribonucleotide + ADP <=> Nicotinate D-ribonucleoside + ATP (R03347, EC 2.7.1.173). Catalysed by nicotinamide/nicotinate riboside kinase: SMAC_06226.
* Nicotinate D-ribonucleoside => Nicotinate. Nicotinate D-ribonucleoside + H2O <=> Nicotinate + D-Ribose (R10046, EC 3.2.2.3). Catalysed by uridine nucleosidase: SMAC_04953.
* Deamino-NAD+ => Nicotinate D-ribonucleotide. Deamino-NAD+ + H2O <=> AMP + Nicotinate D-ribonucleotide (R03004, EC 3.6.1.22). Catalysed by NAD+ diphosphatase: SMAC_06704.
* NAD+ => Nicotinamide D-ribonucleotide. NAD+ + H2O <=> AMP + Nicotinamide D-ribonucleotide (R00103, EC 3.6.1.22). Catalysed by NAD+ diphosphatase: SMAC_06704.
* Nicotinamide D-ribonucleotide <=> NAD+. ATP + Nicotinamide D-ribonucleotide <=> Diphosphate + NAD+ (R00137, EC 2.7.7.1, 2.7.7.18). Catalysed by nicotinamide mononucleotide adenylyltransferase: SMAC_06194; nicotinamide-nucleotide adenylyltransferase: SMAC_08788.
* NAD+ => NADP+. ATP + NAD+ <=> ADP + NADP+ (R00104, EC 2.7.1.23). Catalysed by NAD+ kinase: SMAC_02984, SMAC_02592.
* NAD+ => Nicotinamide. NAD+ + Histone N6-acetyl-L-lysine + H2O <=> Nicotinamide + Histone-L-lysine + O-Acetyl-ADP-ribose + H+ (R10633, EC 2.3.1.286). Catalysed by NAD-dependent protein deacetylase SIR2: SMAC_03384, SMAC_01219, SMAC_02788; NAD-dependent protein deacetylase/lipoamidase sirtuin 4: SMAC_02226; NAD-dependent protein deacetylase sirtuin 5: SMAC_07002; NAD-dependent protein deacetylase sirtuin 7: SMAC_07316.
* NAD+ => Nicotinamide. NAD+ + Protein N6-acetyl-L-lysine + H2O <=> Nicotinamide + Protein lysine + O-Acetyl-ADP-ribose + H+ (R10634, EC 2.3.1.286). Catalysed by NAD-dependent protein deacetylase SIR2: SMAC_03384, SMAC_01219, SMAC_02788; NAD-dependent protein deacetylase/lipoamidase sirtuin 4: SMAC_02226; NAD-dependent protein deacetylase sirtuin 5: SMAC_07002; NAD-dependent protein deacetylase sirtuin 7: SMAC_07316.
* NAD+ <=> NADP+. NADPH + NAD+ + H+ <=> NADP+ + NADH + H+ (R13176, EC 7.1.1.1). Catalysed by proton-translocating NAD(P)+ transhydrogenase: SMAC_03203.
* Nicotinamide D-ribonucleotide => Nicotinamide-beta-riboside. Nicotinamide D-ribonucleotide + H2O <=> Nicotinamide-beta-riboside + Orthophosphate (R02323, EC 3.1.3.-). Catalysed by IMP and pyridine-specific 5'-nucleotidase: SMAC_05391; pyrimidine and pyridine-specific 5'-nucleotidase: SMAC_01726.
* Nicotinamide-beta-riboside => Nicotinamide. Nicotinamide-beta-riboside + H2O <=> Nicotinamide + D-Ribose (R01273, EC 3.2.2.3). Catalysed by uridine nucleosidase: SMAC_04953.
* Nicotinamide-beta-riboside => Nicotinamide D-ribonucleotide. ATP + Nicotinamide-beta-riboside <=> ADP + Nicotinamide D-ribonucleotide (R02324, EC 2.7.1.22). Catalysed by nicotinamide/nicotinate riboside kinase: SMAC_06226.
